Non-homologous end-joining - Seriola lalandi dorsalis (Yellowtail amberjack)
KEGG pathway slal03450
Organism: Seriola lalandi dorsalis (Yellowtail amberjack) (Eukaryotes > Animals > Fishes > other Teleostei)
Genes are placed on KEGG's reference pathway by orthology. The organism may not use every step.
Class: Genetic Information Processing > Replication and repair

Nonhomologous end joining (NHEJ) eliminates DNA double-strand breaks (DSBs) by direct ligation. NHEJ involves binding of the KU heterodimer to double-stranded DNA ends, recruitment of DNA-PKcs (MRX complex in yeast), processing of ends, and recruitment of the DNA ligase IV (LIG4)-XRCC4 complex, which brings about ligation. A recent study shows that bacteria accomplish NHEJ using just two proteins (Ku and DNA ligase), whereas eukaryotes require many factors. NHEJ repairs DSBs at all stages of the cell cycle, bringing about the ligation of two DNA DSBs without the need for sequence homology, and so is error-prone.

Genes:
- dntt (111669406): DNA nucleotidylexotransferase [K00977; EC 2.7.7.31]
- 111663385: DNA polymerase lambda-like [K03512; EC 2.7.7.7, 4.2.99.-]
- poll (111666620): DNA polymerase lambda [K03512; EC 2.7.7.7, 4.2.99.-]
- polm (111659468): DNA-directed DNA\/RNA polymerase mu [K03513; EC 2.7.7.7]
- fen1 (111657319): flap endonuclease 1 [K04799; EC 3.1.-.-]
- 111661272: probable flap endonuclease 1 homolog isoform X1 [K04799; EC 3.1.-.-]
- prkdc (111648260): DNA-dependent protein kinase catalytic subunit [K06642; EC 2.7.11.1]
- lig4 (111645993): LOW QUALITY PROTEIN: DNA ligase 4 [K10777; EC 6.5.1.1]
- mre11a (111655962): double-strand break repair protein MRE11 [K10865]
- rad50 (111672118): DNA repair protein RAD50 [K10866; EC 3.6.-.-]
- xrcc6 (111646104): ATP-dependent DNA helicase 2 subunit 1 [K10884]
- xrcc5 (111651244): ATP-dependent DNA helicase 2 subunit 2 [K10885]
- dclre1c (111665024): DNA cross-link repair 1C protein [K10887; EC 3.1.-.-]
- nhej1 (111672456): non-homologous end-joining factor 1 [K10980]
